AMP biosynthesis via salvage pathway in Aureibacillus halotolerans

Class: Purine metabolism. Proteins placed by automatic annotation (unreviewed entries).

Sub-pathway: AMP from ADP
Step 1 of 1: adenylate kinase (EC 2.7.4.3). Genes: adk (EV213_12357, A0A4R6TR63)
  AMP + ATP = 2 ADP [RHEA:12973]

Sub-pathway: AMP from adenine
Step 1 of 1: adenine phosphoribosyltransferase (EC 2.4.2.7). Genes: apt (EV213_11171, A0A4R6TYQ0)
  AMP + diphosphate = 5-phospho-alpha-D-ribose 1-diphosphate + adenine [RHEA:16609]
